One subsystem of 1578165.6 (emmamglass/ProbioticsAndWomensHealth), a genome-scale metabolic model of Mycobacteroides saopaulense: 29 reactions and 76 genes.
The model file names no subsystems; reactions are grouped by the subsystem or pathway that their identifiers have in BiGG, VMH, KEGG or MetaCyc, so a group may be only a fragment of its pathway.
The model names genes by KEGG entries, such as nth:Nther_1022. These are probably homologs, not this organism's own genes.

- (E)-Cinnamate + NADH + H+ ⇌ Phenylpropanoate + NAD in the cytosol. Phenylpropanoate:NAD+ delta2-oxidoreductase (EC 1.3.1.31), encoded by nth:Nther_1022.
- NADH + O2 + H+ + Phenylpropanoate → cis-3-(3-carboxyethyl)-3,5-cyclohexadiene-1,2-diol + NAD in the cytosol. 3-phenylpropanoate,NADH:oxygen oxidoreductase (2,3-hydroxylating) (EC 1.14.12.19), encoded by msao:MYCSP_17725.
- Phenethylamine + H2O + O2 → NH3 + H2O2 + alpha-Tolualdehyde in the cytosol. Aminephen-Rxn.P (EC 1.4.3.21, 1.4.3.4, 1.4.3.6), encoded by mste:MSTE_02475 or msao:MYCSP_19685.
- alpha-Tolualdehyde + NADH + H+ ⇌ 2-phenylethanol + NAD in the cytosol. Phenylethylalcohol:NAD+ oxidoreductase (EC 1.1.1.1, 1.1.1.90), encoded by msao:MYCSP_20490.
- H2O + NAD + alpha-Tolualdehyde ⇌ NADH + H+ + PACT in the cytosol. Aldehyde Dehydrogenase (Phenylacetaldehyde, Nad) (EC 1.2.1.39, 1.2.1.5), encoded by roa:Pd630_LPD05887.
- 2-Phenylacetamide + H2O + H+ ⇌ PACT + NH3 in the cytosol. 2-phenylacetamide amidohydrolase (EC 3.5.1.4), encoded by mvq:MYVA_1393 or msao:MYCSP_09350 or msao:MYCSP_19715 or msao:MYCSP_03170 or lagg:B0E33_10030 or msao:MYCSP_07610.
- ATP + CoA + PACT → Phenylacetyl-CoA + PPi + AMP + 2 H+ in the cytosol. Phenylacetate-Coa Ligase (EC 6.2.1.30), encoded by dwd:DSCW_47150 or dalk:DSCA_28400 or ccro:CMC5_017730 or dov:DSCO28_35770 or dba:Dbac_1405.
- 2 Chinone + H2O + Phenylacetyl-CoA ⇌ Phenylglyoxylyl-CoA + 2 Quinol in the cytosol. phenylacetyl-CoA:quinone oxidoreductase (EC 1.17.5.1), encoded by aza:AZKH_2905.
- H2O + Phenylglyoxylyl-CoA → Benzoylformate + CoA + H+ in the cytosol. phenylglyoxylyl-CoA hydrolase (EC 3.1.2.25), encoded by aza:AZKH_2905.
- NADPH + O2 + H+ + Phenylacetyl-CoA → H2O + NADP + 2-(1,2-Epoxy-1,2-dihydrophenyl)acetyl-CoA in the cytosol. Phenylacetyl-Coa:Oxygen Oxidoreductase (1,2-Epoxidizing) (EC 1.14.13.149), encoded by aef:GEV26_16555 or ndk:I601_2864 or dab:AUC44_01145 or npn:JI59_20045 or aeb:C6I20_03080.
- H2O + Phenylacetyl-CoA → 2-phenylacetate + CoA + H+ in the cytosol. R09840 (EC 3.1.2.-), encoded by aql:BXU06_01490 or nbr:O3I_016355.
- H2O + NADP + alpha-Tolualdehyde ⇌ NADPH + H+ + PACT in the cytosol. Aldehyde:NADP+ oxidoreductase (EC 1.2.1.5), encoded by roa:Pd630_LPD05887.
- Phenylpyruvate + L-Glutamate ⇌ L-Phenylalanine + 2-Oxoglutarate in the cytosol. Phenylalanine Transaminase (EC 2.6.1.1, 2.6.1.5, 2.6.1.57), encoded by msao:MYCSP_08245 or msao:MYCSP_11825 or msao:MYCSP_09290 or msao:MYCSP_01005 or lfb:C1X05_08380.
- O2 + L-Phenylalanine → H2O + CO2 + 2-Phenylacetamide in the cytosol. L-Phenylalanine:Oxygen Oxidoreductase (Decarboxylating) (EC 1.11.1.21, 1.11.1.7, 1.13.12.9), encoded by msao:MYCSP_10615.
- (3S)-3-Hydroxyadipyl-CoA ⇌ H2O + 5-Carboxy-2-pentenoyl-CoA in the cytosol. 2,3-Dehydroadipyl-Coa Hydratase (EC 4.2.1.17), encoded by msao:MYCSP_17820 or msao:MYCSP_04035 or msao:MYCSP_17830 or msao:MYCSP_05220 or dex:HWD60_13890 or msao:MYCSP_06655 or msao:MYCSP_12185 or msao:MYCSP_03460 or msao:MYCSP_04640 or msao:MYCSP_03540 or mcv:BN43_60020 or msao:MYCSP_22265 or msao:MYCSP_21395 or msao:MYCSP_05230 or msao:MYCSP_15290 or msao:MYCSP_21305 or mab:MAB_4164 or msao:MYCSP_02600 or msao:MYCSP_03450 or msao:MYCSP_14185.
- (5Z)-7-carboxy-3-oxohept-5-enoyl-CoA + CoA ⇌ Acetyl-CoA + 5-Carboxy-2-pentenoyl-CoA in the cytosol. 3-oxo-5,6-dehydrosuberyl-CoA thiolase (EC 2.3.1.16), encoded by psuu:Psuf_001480 or aalg:AREALGSMS7_02917 or bsol:FSW04_11740 or msao:MYCSP_14945.
- Acetyl-CoA + Succinyl-CoA ⇌ 3-Oxoadipyl-CoA + CoA in the cytosol. Succinyl-CoA:acetyl-CoA C-acyltransferase (EC 2.3.1.-, 2.3.1.16, 2.3.1.174), encoded by msao:MYCSP_15905 or msao:MYCSP_03840 or msao:MYCSP_04240 or msao:MYCSP_01660 or msao:MYCSP_08075.
- NAD + (3S)-3-Hydroxyadipyl-CoA ⇌ NADH + H+ + 3-Oxoadipyl-CoA in the cytosol. 3-Hydroxyadipyl-Coa Dehydrogenase (EC 1.1.1.157, 1.1.1.35), encoded by msao:MYCSP_19115 or msao:MYCSP_03540.
- NAD + CoA + Acetaldehyde ⇌ NADH + Acetyl-CoA + H+ in the cytosol. Acetaldehyde Dehydrogenase (Acetylating) (EC 1.2.1.10), encoded by msao:MYCSP_02695.
- 2-Oxepin-2(3H)-ylideneacetyl-CoA → 2-(1,2-Epoxy-1,2-dihydrophenyl)acetyl-CoA in the cytosol. 2-(1,2-Epoxy-1,2-Dihydrophenyl)Acetyl-Coa Isomerase (EC 5.3.3.18), encoded by psuu:Psuf_001480 or aalg:AREALGSMS7_02917 or bsol:FSW04_11740 or msao:MYCSP_14945.
- Hippurate + H2O ⇌ Glycine + Benzoate in the cytosol. N-Benzoylglycine amidohydrolase (EC 3.5.1.32), encoded by thd:BHV28_17330 or vbo:CKY39_16840.
- Dihydro-3-coumaric acid + NADH + O2 + H+ → 2,3-Dihydroxyphenylpropanoate + H2O + NAD in the cytosol. 3-(3-Hydroxyphenyl)Propanoate,Nadh:Oxygen Oxidoreductase (2-Hydroxylating) (EC 1.14.13.127), encoded by nbr:O3I_029850 or arh:AHiyo8_50010 or msao:MYCSP_17425.
- 3-Coumaric acid + NADH + O2 + H+ → 2,3-dihydroxicinnamic acid + H2O + NAD in the cytosol. (2E)-3-(3-Hydroxyphenyl)Prop-2-Enoate,Nadh:Oxygen Oxidoreductase (2-Hydroxylating) (EC 1.14.13.127), encoded by nbr:O3I_029850 or arh:AHiyo8_50010 or msao:MYCSP_17425.
- NADH + O2 + H+ + (E)-Cinnamate → cis-3-(3-Carboxyethenyl)-3,5-cyclohexadiene-1,2-diol + NAD in the cytosol. trans-Cinnamate,NADH:oxygen oxidoreductase (2,3-hydroxylating) (EC 1.14.12.19), encoded by msao:MYCSP_17725.
- Caffeoyl-CoA + S-Adenosyl-L-methionine ⇌ Feruloyl-CoA + S-Adenosyl-homocysteine + H+ in the cytosol. Caffeoyl-CoA O-methyltransferase (EC 2.1.1.104), encoded by opr:Ocepr_0065 or tco:Theco_1395 or kit:CFP65_2063 or rca:Rcas_1933.
- 2-Hydroxy-6-ketononatrienedioate + H2O → H+ + Fumarate + Oxopent-4-enoate in the cytosol. 2-hydroxy-6-ketononotrienedioate hydrolase (EC 3.7.1.-, 3.7.1.14), encoded by gbr:Gbro_4501 or scu:SCE1572_28500 or lim:L103DPR2_02271.
- Oxopent-4-enoate + H2O ⇌ 4-Hydroxy-2-oxovalerate in the cytosol. 2-oxopent-4-enoate hydratase (EC 4.2.1.80), encoded by msao:MYCSP_02690.
- Pyruvate + Acetaldehyde ⇌ 4-Hydroxy-2-oxovalerate in the cytosol. 4-Hydroxy-2-Oxopentanoate Pyruvate-Lyase (Acetaldehyde-Forming) (EC 4.1.3.39), encoded by msao:MYCSP_02700.
- 2-Hydroxy-6-oxonona-2,4-diene-1,9-dioate + H2O → Succinate + H+ + Oxopent-4-enoate in the cytosol. 2-Hydroxy-6-Oxonona-2,4-Diene-1,9-Dioate Succinylhydrolase (EC 3.7.1.-, 3.7.1.14), encoded by gbr:Gbro_4501 or scu:SCE1572_28500 or lim:L103DPR2_02271.

Subsystem: Phenylalanine metabolism